Organism: Brassica rapa
Source: PlantRegMap
Method: promoter motif matches that lie in conserved elements or pass the FunTFBS conservation filter

Targets with a functional binding site (FunTFBS) (54):
LOC103828157, LOC103829733, LOC103830247, LOC103831242, LOC103831244, LOC103831866, LOC103832182, LOC103832367, LOC103833763, LOC103837891, LOC103838366, LOC103838951, LOC103840411, LOC103840412, LOC103842651, LOC103842657, LOC103843439, LOC103843710, LOC103846348, LOC103846349, LOC103846425, LOC103846479, LOC103846878, LOC103848060, LOC103848557,
LOC103848630, LOC103850578, LOC103850640, LOC103851795, LOC103855071, LOC103855253, LOC103855561, LOC103855884, LOC103856123, LOC103856487, LOC103857060, LOC103858021, LOC103859880, LOC103860694, LOC103861663, LOC103863023, LOC103863782, LOC103866544, LOC103869054, LOC103869656, LOC103870103, LOC103870531, LOC103871143, LOC103871694, LOC103871887,
LOC103873423, LOC103873775, TRNAS-UGA, TRNAY-GUA

Targets with a motif in a conserved element (360):
LOC103249170, LOC103827664, LOC103828079, LOC103828206, LOC103828582, LOC103828594, LOC103828821, LOC103829233, LOC103829387, LOC103829396, LOC103829423, LOC103829454, LOC103829480, LOC103829512, LOC103829593, LOC103829705, LOC103829768, LOC103830010, LOC103830122, LOC103830317, LOC103830360, LOC103830749, LOC103831029, LOC103831241, LOC103831243,
LOC103831245, LOC103831309, LOC103831311, LOC103831627, LOC103832073, LOC103832131, LOC103832160, LOC103832270, LOC103832304, LOC103832410, LOC103832503, LOC103832506, LOC103832639, LOC103833013, LOC103833351, LOC103833397, LOC103833505, LOC103833578, LOC103833637, LOC103834093, LOC103834171, LOC103834188, LOC103834253, LOC103834711, LOC103834773,
LOC103834869, LOC103834894, LOC103834960, LOC103835043, LOC103835069, LOC103835300, LOC103835470, LOC103835592, LOC103836089, LOC103836348, LOC103836387, LOC103836467, LOC103836469, LOC103836769, LOC103836797, LOC103836837, LOC103836872, LOC103837118, LOC103837273, LOC103837276, LOC103837510, LOC103837684, LOC103837733, LOC103837798, LOC103837835,
LOC103837899, LOC103837910, LOC103838149, LOC103838211, LOC103839004, LOC103839192, LOC103839284, LOC103839306, LOC103839362, LOC103839543, LOC103839776, LOC103839903, LOC103840142, LOC103840310, LOC103840367, LOC103840650, LOC103841060, LOC103841066, LOC103841145, LOC103841241, LOC103841392, LOC103841413, LOC103841428, LOC103841436, LOC103841570,
LOC103841890, LOC103842120, LOC103842296, LOC103842380, LOC103842453, LOC103842540, LOC103842541, LOC103842797, LOC103842858, LOC103842923, LOC103842925, LOC103842946, LOC103842957, LOC103842961, LOC103843036, LOC103843107, LOC103843168, LOC103843385, LOC103843394, LOC103843480, LOC103843723, LOC103843866, LOC103843985, LOC103844199, LOC103844228,
LOC103844293, LOC103844371, LOC103844512, LOC103844796, LOC103845024, LOC103845293, LOC103845402, LOC103845694, LOC103845745, LOC103846359, LOC103846400, LOC103846403, LOC103846458, LOC103846460, LOC103846721, LOC103846849, LOC103846900, LOC103847100, LOC103847129, LOC103847360, LOC103847462, LOC103847464, LOC103847465, LOC103847470, LOC103847698,
LOC103847720, LOC103847913, LOC103848054, LOC103848156, LOC103848641, LOC103848747, LOC103848830, LOC103848924, LOC103848961, LOC103849138, LOC103849619, LOC103849860, LOC103850006, LOC103850030, LOC103850167, LOC103850178, LOC103850232, LOC103850273, LOC103850864, LOC103850898, LOC103851016, LOC103851139, LOC103851715, LOC103851840, LOC103851896,
LOC103851900, LOC103851944, LOC103852120, LOC103852195, LOC103852398, LOC103852519, LOC103852528, LOC103852580, LOC103852618, LOC103852672, LOC103852904, LOC103852953, LOC103852995, LOC103853143, LOC103853169, LOC103853633, LOC103854202, LOC103854397, LOC103854574, LOC103854754, LOC103854963, LOC103855169, LOC103855431, LOC103855455, LOC103855458,
LOC103855477, LOC103855586, LOC103855759, LOC103855880, LOC103855882, LOC103855888, LOC103855889, LOC103856028, LOC103856089, LOC103856091, LOC103856168, LOC103856349, LOC103856384, LOC103856399, LOC103856646, LOC103856961, LOC103857350, LOC103857362, LOC103857518, LOC103857913, LOC103858020, LOC103858055, LOC103858395, LOC103858396, LOC103858473,
LOC103858549, LOC103858621, LOC103858904, LOC103858905, LOC103859190, LOC103859453, LOC103859454, LOC103859581, LOC103859650, LOC103859653, LOC103859846, LOC103859874, LOC103859901, LOC103860159, LOC103860682, LOC103860968, LOC103861043, LOC103861077, LOC103861098, LOC103861135, LOC103861359, LOC103861516, LOC103861541, LOC103861552, LOC103861554,
LOC103861808, LOC103862350, LOC103862463, LOC103862778, LOC103862815, LOC103862902, LOC103862979, LOC103863183, LOC103863472, LOC103863491, LOC103863505, LOC103863570, LOC103863645, LOC103863708, LOC103863897, LOC103863965, LOC103864185, LOC103864248, LOC103864328, LOC103864380, LOC103864416, LOC103864471, LOC103864919, LOC103865096, LOC103865264,
LOC103865356, LOC103865477, LOC103865869, LOC103865904, LOC103866048, LOC103866380, LOC103866411, LOC103866679, LOC103866758, LOC103866844, LOC103867051, LOC103867240, LOC103867540, LOC103867571, LOC103867637, LOC103867904, LOC103867981, LOC103868681, LOC103868693, LOC103868913, LOC103869135, LOC103869216, LOC103869281, LOC103869342, LOC103869382,
LOC103869425, LOC103869578, LOC103869579, LOC103869677, LOC103869720, LOC103869862, LOC103869908, LOC103870083, LOC103870125, LOC103870257, LOC103870321, LOC103870329, LOC103870506, LOC103870891, LOC103871170, LOC103871351, LOC103871475, LOC103871832, LOC103871946, LOC103871950, LOC103872077, LOC103872153, LOC103872167, LOC103872294, LOC103872410,
LOC103872561, LOC103872587, LOC103872633, LOC103872718, LOC103872735, LOC103872809, LOC103872901, LOC103873076, LOC103873122, LOC103873125, LOC103873429, LOC103873738, LOC103873785, LOC103873813, LOC103873815, LOC103873844, LOC103874050, LOC103874121, LOC103874200, LOC103874687, LOC103874727, LOC103874760, LOC103874777, LOC103874797, LOC103874798,
LOC103874994, LOC103875074, LOC103875274, LOC103875312, LOC103875352, TRNAK-UUU, TRNAL-AAG, TRNAR-ACG, TRNAT-CGU, TRNAV-GAC

Regulon: LOC103858375 targets
Product: transcription factor UNE10
